Organism: Rattus norvegicus (translated from human by orthology)
Modification: phosphorylation

Substrates and sites (the sources may list a subunit or partner of the modifying enzyme):
1. Eef2k: Ser70 [SIGNOR; PMID 35513296]; Ser73 [HPRD, PhosphoSite, SIGNOR, phosphoELM; PMID 35513296]
2. Eif4ebp1: Thr35 [SIGNOR; PMID 9465032]; Thr36 [SIGNOR; PMID 12747827, 23486913]; Thr44 [SIGNOR; PMID 9465032]; Thr45 [REACH, SIGNOR; PMID 26608079, 28374905, 12747827, 23486913]; Ser64 [SIGNOR; PMID 12747827, 23486913]; Thr69 [REACH, SIGNOR; PMID 29611762, 10942774, 12747827, 23486913]
3. Iscu: Ser14 [SIGNOR; PMID 23508953]
4. Maf1: Ser68 [SIGNOR; PMID 20516213]; Ser75 [SIGNOR; PMID 20516213]
5. Rps6kb1: Thr389 [REACH, SIGNOR; PMID 28249155, 10567431, 10579915, 15809305, 17510057]; Thr390 [SIGNOR; PMID 11914378]; Thr412 [REACH, SIGNOR; PMID 28249155, 10567431, 10579915, 15809305, 17510057]
6. Sgk1: Ser421 [SIGNOR; PMID 18925875, 18570873]
7. Tfeb: Ser201 [SIGNOR; PMID 22343943]

Enzyme: Rptor